Organism: Arabidopsis thaliana
Source: MapMan bin assignment (Mercator4 X4, Ensembl Plants 39)

Genes assigned to this bin (3):
- AT1G54440 (Polynucleotidyl transferase, ribonuclease H fold protein with HRDC domain-containing protein)
- AT2G32415 (Polynucleotidyl transferase, ribonuclease H fold protein with HRDC domain-containing protein)
- AT5G35910 (Polynucleotidyl transferase, ribonuclease H fold protein with HRDC domain-containing protein)

MapMan bin: RNA processing > RNA decay > exosome complex > associated co-factors > RRP6L exoribonuclease
Identifier: 16.8.1.2.1
Parent bin: RNA processing > RNA decay > exosome complex > associated co-factors
